# Flagellar assembly - Priestia sp. MF3
KEGG pathway prie02040
Organism: Priestia sp. MF3 (Prokaryotes > Bacteria > Bacilli > Priestia)
Derived from the reference map by orthology, which does not show that the pathway is active here.
Only part of this genome's gene assignments is listed here.
Class: Cellular Processes > Cell motility

Genes
* flgB (ACN5XJ_20825): flagellar basal-body rod protein FlgB [K02387]
* flgC (ACN5XJ_20820): flagellar basal-body rod protein FlgC [K02388]
* flgM (ACN5XJ_25475): negative regulator of flagellin synthesis FlgM [K02398]
* flhA (ACN5XJ_20715): flagellar biosynthesis protein FlhA [K02400]
* flhB (ACN5XJ_20720): flagellar biosynthesis protein FlhB [K02401]
* fliD (ACN5XJ_25415): flagellar hook-associated protein 2 [K02407]
* fliE (ACN5XJ_20815): flagellar hook-basal body complex protein FliE [K02408]
* fliI (ACN5XJ_20795): flagellum-specific ATP synthase [K02412; EC 7.4.2.8]
* fliM (ACN5XJ_20755): flagellar motor switch protein FliM [K02416]
* fliP (ACN5XJ_20735): flagellar biosynthesis protein FliP [K02419]
* motA (ACN5XJ_10080): chemotaxis protein MotA [K02556]
* motP (ACN5XJ_23955): chemotaxis protein MotA [K02556]
* rpoD (ACN5XJ_22575): RNA polymerase primary sigma factor [K03086]
* rpoN (ACN5XJ_04620): RNA polymerase sigma-54 factor [K03092]
* rpoN (ACN5XJ_25175): RNA polymerase sigma-54 factor [K03092]
